protein N-glycosylation initial phase (eukaryotic)

Organism: Lactuca sativa
Source: LettuceCyc enzyme list, placed on PMN pathways by enzyme name (computationally predicted pathway/genome database)

Reaction steps:
1. a dolichyl phosphate + UDP-N-acetyl-α-D-glucosamine => N-acetyl-α-D-glucosaminyl-diphosphodolichol + UMP (EC 2.7.8.15; 2.7.8.15-RXN)
   no enzyme is linked to this step in the database
2. N-acetyl-α-D-glucosaminyl-diphosphodolichol + UDP-N-acetyl-α-D-glucosamine => N-acetyl-β-D-glucosaminyl-(1→4)-N-acetyl-α-D-glucosaminyl-diphosphodolichol + H+ + UDP (EC 2.4.1.141; 2.4.1.141-RXN)
   enzyme: N-acetylglucosaminyldiphosphodolichol N-acetylglucosaminyltransferase, encoded by LSAT_1_V5_GN_7_96081
3. N-acetyl-β-D-glucosaminyl-(1→4)-N-acetyl-α-D-glucosaminyl-diphosphodolichol + GDP-α-D-mannose => β-D-Man-(1→4)-β-D-GlcNAc-(1→4)-α-D-GlcNAc-diphosphodolichol + H+ + GDP (EC 2.4.1.142; 2.4.1.142-RXN)
   enzyme: chitobiosyldiphosphodolichol beta-mannosyltransferase, encoded by LSAT_1_V5_GN_7_99701
4. β-D-Man-(1→4)-β-D-GlcNAc-(1→4)-α-D-GlcNAc-diphosphodolichol + GDP-α-D-mannose => α-D-Man-(1→3)-β-D-Man-(1→4)-β-D-GlcNAc-(1→4)-α-D-GlcNAc-diphosphodolichol + H+ + GDP (EC 2.4.1.132; RXN-5462)
   enzyme: GDP-Man:Man1GlcNAc2-PP-dolichol alpha-1,3-mannosyltransferase, encoded by LSAT_1_V5_GN_7_102521
5. α-D-Man-(1→3)-β-D-Man-(1→4)-β-D-GlcNAc-(1→4)-α-D-GlcNAc-diphosphodolichol + GDP-α-D-mannose => α-D-Man-(1→3)-[α-D-Man-(1→6)]-α-D-Man-(1→4)-β-D-GlcNAc-(1→4)-α-D-GlcNAc-diphosphodolichol + H+ + GDP (EC 2.4.1.257; RXN-5463)
   enzyme: GDP-Man:Man2GlcNAc2-PP-dolichol alpha-1,6-mannosyltransferase, encoded by LSAT_1_V5_GN_7_102521
6. α-D-Man-(1→3)-[α-D-Man-(1→6)]-α-D-Man-(1→4)-β-D-GlcNAc-(1→4)-α-D-GlcNAc-diphosphodolichol + 2 GDP-α-D-mannose => α-D-Man-(1→2)-α-D-Man-(1→2)-α-D-Man-(1→3)-[α-D-Man-(1→6)]-β-D-Man-(1→4)-β-D-GlcNAc-(1→4)-α-D-GlcNAc-diphosphodolichol + 2 GDP + 2 H+ (EC 2.4.1.131; RXN-5464)
   enzyme: DP-Man:Man3GlcNAc2-PP-dolichol alpha-1,2-mannosyltransferase, encoded by LSAT_1_V5_GN_2_124101, LSAT_1_V5_GN_3_79340
7. α-D-Man-(1→2)-α-D-Man-(1→2)-α-D-Man-(1→3)-[α-D-Man-(1→6)]-β-D-Man-(1→4)-β-D-GlcNAc-(1→4)-α-D-GlcNAc-diphosphodolichol [in] => α-D-Man-(1→2)-α-D-Man-(1→2)-α-D-Man-(1→3)-[α-D-Man-(1→6)]-β-D-Man-(1→4)-β-D-GlcNAc-(1→4)-α-D-GlcNAc-diphosphodolichol [out] (RXN-16592)
   no enzyme is linked to this step in the database
8. GDP-α-D-mannose + a dolichyl phosphate => a dolichyl β-D-mannosyl phosphate + GDP (EC 2.4.1.83; 2.4.1.83-RXN)
   no enzyme is linked to this step in the database
9. a dolichyl β-D-mannosyl phosphate [in] => a dolichyl β-D-mannosyl phosphate [out] (RXN-16594)
   no enzyme is linked to this step in the database
10. α-D-Man-(1→2)-α-D-Man-(1→2)-α-D-Man-(1→3)-[α-D-Man-(1→6)]-β-D-Man-(1→4)-β-D-GlcNAc-(1→4)-α-D-GlcNAc-diphosphodolichol + a dolichyl β-D-mannosyl phosphate => α-D-Man-(1→2)-α-D-Man-(1→2)-α-D-Man-(1→3)-[α-D-Man-(1→3)-α-D-Man-(1→6)]-β-D-Man-(1→4)-β-D-GlcNAc-(1→4)-α-D-GlcNAc-diphosphodolichol + a dolichyl phosphate + H+ (EC 2.4.1.258; RXN-5466)
   enzyme: dolichyl-P-Man:Man5GlcNAc2-PP-dolichol alpha-1,3-mannosyltransferase, encoded by LSAT_1_V5_GN_5_190521
   follows step 7
11. α-D-Man-(1→2)-α-D-Man-(1→2)-α-D-Man-(1→3)-[α-D-Man-(1→3)-α-D-Man-(1→6)]-β-D-Man-(1→4)-β-D-GlcNAc-(1→4)-α-D-GlcNAc-diphosphodolichol + a dolichyl β-D-mannosyl phosphate => α-D-Man-(1→2)-α-D-Man-(1→2)-α-D-Man-(1→3)-[α-D-Man-(1→2)-α-D-Man-(1→3)-α-D-Man-(1→6)]-β-D-Man-(1→4)-β-D-GlcNAc-(1→4)-α-D-GlcNAc-diphosphodolichol + a dolichyl phosphate + H+ (EC 2.4.1.259; RXN-5467)
   enzyme: (mannosyl)6-(N-acetylglucosaminyl)2-diphosphodolichol:dolichyl beta-D-mannosyl phosphate mannosyl transferase, encoded by LSAT_1_V5_GN_3_114580, LSAT_1_V5_GN_7_51941, LSAT_1_V5_GN_9_21740, LSAT_1_V5_GN_9_100260
12. α-D-Man-(1→2)-α-D-Man-(1→2)-α-D-Man-(1→3)-[α-D-Man-(1→2)-α-D-Man-(1→3)-α-D-Man-(1→6)]-β-D-Man-(1→4)-β-D-GlcNAc-(1→4)-α-D-GlcNAc-diphosphodolichol + a dolichyl β-D-mannosyl phosphate => α-D-Man-a-(1→2)-α-D-Man-(1→2)-α-D-Man-(1→3)-[α-D-Man-(1→2)-α-D-Man-(1→3)-[α-D-Man-(1→6)]-α-D-Man-(1→6)]-β-D-Man-(1→4)-β-D-GlcNAc-(1→4)-α-D-GlcNAc-diphosphodolichol + a dolichyl phosphate + H+ (EC 2.4.1.260; RXN-5468)
   enzyme: dolichyl-P-Man:Man7GlcNAc2-PP-dolichol alpha-1,6-mannosyltransferase, encoded by LSAT_1_V5_GN_4_39261
13. α-D-Man-a-(1→2)-α-D-Man-(1→2)-α-D-Man-(1→3)-[α-D-Man-(1→2)-α-D-Man-(1→3)-[α-D-Man-(1→6)]-α-D-Man-(1→6)]-β-D-Man-(1→4)-β-D-GlcNAc-(1→4)-α-D-GlcNAc-diphosphodolichol + a dolichyl β-D-mannosyl phosphate => α-D-Man-(1→2)-α-D-Man-(1→2)-α-D-Man-(1→3)-[α-D-Man-(1→2)-α-D-Man-(1→3)-[α-D-Man-(1→2)-α-D-Man-(1→6)]-α-D-Man-(1→6)]-β-D-Man-(1→4)-β-D-GlcNAc-(1→4)-α-D-GlcNAc-diphosphodolichol + a dolichyl phosphate + H+ (EC 2.4.1.261; RXN-5469)
   enzyme: (mannosyl)8-(N-acetylglucosaminyl)2-diphosphodolichol:dolichyl beta-D-mannosyl phosphate mannosyl transferase, encoded by LSAT_1_V5_GN_3_114580, LSAT_1_V5_GN_7_51941, LSAT_1_V5_GN_9_21740, LSAT_1_V5_GN_9_100260
14. a dolichyl phosphate + UDP-α-D-glucose => a dolichyl β-D-glucosyl phosphate + UDP (EC 2.4.1.117; 2.4.1.117-RXN)
   enzyme: UDP-glucose:dolichyl-phosphate glucosyltransferase, encoded by LSAT_1_V5_GN_2_119101, LSAT_1_V5_GN_9_65421
15. a dolichyl β-D-glucosyl phosphate [in] => a dolichyl β-D-glucosyl phosphate [out] (RXN-16593)
   no enzyme is linked to this step in the database
16. α-D-Man-(1→2)-α-D-Man-(1→2)-α-D-Man-(1→3)-[α-D-Man-(1→2)-α-D-Man-(1→3)-[α-D-Man-(1→2)-α-D-Man-(1→6)]-α-D-Man-(1→6)]-β-D-Man-(1→4)-β-D-GlcNAc-(1→4)-α-D-GlcNAc-diphosphodolichol + a dolichyl β-D-glucosyl phosphate => α-D-Glc-(1→3)-α-D-Man-(1→2)-α-D-Man-(1→2)-α-D-Man-(1→3)-[α-D-Man-(1→2)-α-D-Man-(1→3)-[α-D-Man-(1→2)-α-D-Man-(1→6)]-α-D-Man-(1→6)]-β-D-Man-(1→4)-β-D-GlcNAc-(1→4)-α-D-GlcNAc-diphosphodolichol + a dolichyl phosphate + H+ (EC 2.4.1.267; RXN-5470)
   enzyme: (mannosyl)9-(N-acetylglucosaminyl)2-diphosphodolichol glucosyltransferase, encoded by LSAT_1_V5_GN_4_153740
   follows step 13
17. α-D-Glc-(1→3)-α-D-Man-(1→2)-α-D-Man-(1→2)-α-D-Man-(1→3)-[α-D-Man-(1→2)-α-D-Man-(1→3)-[α-D-Man-(1→2)-α-D-Man-(1→6)]-α-D-Man-(1→6)]-β-D-Man-(1→4)-β-D-GlcNAc-(1→4)-α-D-GlcNAc-diphosphodolichol + a dolichyl β-D-glucosyl phosphate => α-D-Glc-(1→3)-α-D-Glc-(1→3)-α-D-Man-(1→2)-α-D-Man-(1→2)-α-D-Man-(1→3)-[α-D-Man-(1→2)-α-D-Man-(1→3)-[α-D-Man-(1→2)-α-D-Man-(1→6)]-α-D-Man-(1→6)]-β-D-Man-(1→4)-β-D-GlcNAc-(1→4)-α-D-GlcNAc-diphosphodolichol + a dolichyl phosphate + H+ (EC 2.4.1.265; RXN-5471)
   no enzyme is linked to this step in the database
18. α-D-Glc-(1→3)-α-D-Glc-(1→3)-α-D-Man-(1→2)-α-D-Man-(1→2)-α-D-Man-(1→3)-[α-D-Man-(1→2)-α-D-Man-(1→3)-[α-D-Man-(1→2)-α-D-Man-(1→6)]-α-D-Man-(1→6)]-β-D-Man-(1→4)-β-D-GlcNAc-(1→4)-α-D-GlcNAc-diphosphodolichol + a dolichyl β-D-glucosyl phosphate => α-D-Glc-(1→2)-α-D-Glc-(1→3)-α-D-Glc-(1→3)-α-D-Man-(1→2)-α-D-Man-(1→2)-α-D-Man-(1→3)-[α-D-Man-(1→2)-α-D-Man-(1→3)-[α-D-Man-(1→2)-α-D-Man-(1→6)]-α-D-Man-(1→6)]-β-D-Man-(1→4)-β-D-GlcNAc-(1→4)-α-D-GlcNAc-diphosphodolichol + a dolichyl phosphate + H+ (EC 2.4.1.256; RXN-5472)
   enzyme: dolichyl-P-Glc:Glc2Man9GlcNAc2-PP-dolichol alpha-1,2-glucosyltransferase, encoded by LSAT_1_V5_GN_2_17401
19. α-D-Glc-(1→2)-α-D-Glc-(1→3)-α-D-Glc-(1→3)-α-D-Man-(1→2)-α-D-Man-(1→2)-α-D-Man-(1→3)-[α-D-Man-(1→2)-α-D-Man-(1→3)-[α-D-Man-(1→2)-α-D-Man-(1→6)]-α-D-Man-(1→6)]-β-D-Man-(1→4)-β-D-GlcNAc-(1→4)-α-D-GlcNAc-diphosphodolichol + a [protein]-L-asparagine => a dolichyl diphosphate + Glc3Man9(GlcNAc)2-[protein] [in] + H+ [in] (EC 2.4.99.18; 2.4.1.119-RXN)
   no enzyme is linked to this step in the database

Genes (15): LSAT_1_V5_GN_7_96081, LSAT_1_V5_GN_7_99701, LSAT_1_V5_GN_7_102521, LSAT_1_V5_GN_2_124101, LSAT_1_V5_GN_3_79340, LSAT_1_V5_GN_5_190521, LSAT_1_V5_GN_3_114580, LSAT_1_V5_GN_7_51941, LSAT_1_V5_GN_9_21740, LSAT_1_V5_GN_9_100260, LSAT_1_V5_GN_4_39261, LSAT_1_V5_GN_2_119101, LSAT_1_V5_GN_9_65421, LSAT_1_V5_GN_4_153740, LSAT_1_V5_GN_2_17401

Identifier: MANNOSYL-CHITO-DOLICHOL-BIOSYNTHESIS
Synonyms: mannosyl-chito-dolichol biosynthesis; eukaryotic N-linked glycosylation initial steps; dolichyl-diphosphooligosaccharide biosynthesis and attachment
Pathway class: Oligosaccharide Biosynthesis; Protein Glycosylation
Linked pathways: Glc3Man9(GlcNAc)2-[protein] -> protein N-glycosylation (yeast) processing in the ER; UDP-α-D-glucose -> UDP-α-D-glucose biosynthesis I; GDP-α-D-mannose -> GDP-mannose biosynthesis; a dolichyl phosphate -> dolichol and dolichyl phosphate biosynthesis
Evidence in the reference record: experimental
References: PMID 11278778, 10336995, 9878760, 16100113, 15615718, 8472892, 3896128

Summary (from the reference record of this pathway):
General Information: Eukaryotes synthesize asparagine-linked glycans using the lipid-linked precursor, dolichyl-diphosphooligosaccharide. Animals, plants, most fungi, Dictyostelium discoideum (slime mold), and Euglena gracilis use this tetradecasaccharide (14-sugar) precursor, although other protists glycosylate the precursor differently [PMID 15665075, 6088086]. The pathway for N-glycosylation is highly conserved. There is sequence similarity between some of the eukaryotic glycosyltransferases and bacterial transferases involved in murein and lipopolysaccharide biosynthesis. In addition, an N-linked protein glycosylation pathway similar to eukaryotes is found in the archaea (reviewed in [PMID 9878760]). The biosynthetic pathway for this lipid-linked precursor begins with the phosphorylation of dolichol, followed by stepwise addition of sugar residues to form the product dolichyl-diphosphooligosaccharide. This pathway is of particular interest in humans, because defects in the glycosyltransferases involved lead to congenital disorders of glycosylation. The genetic analysis of this pathway in a model organism, the budding yeast Saccharomyces cerevisiae, has helped to elucidate the molecular basis of these disorders (reviewed in [PMID 11306275]). Note that in plants, little information is known concerning the biosynthesis of dolichols [PMID 15336563]. Dolichyl phosphate is the essential carrier lipid for glycosyl residues. Each of the glycosyl residues is added by a specific glycosyltransferase, although not all have been defined [PMID 10517826]. Reactions in this pathway without defined or putative enzymes are indicated as hypothetical. The substrate specificity of these enzymes results in a highly ordered assembly of glycosyl residues [PMID 10336995]. Very little information regarding this pathway is available for the species Arabidopsis thaliana.
